EMBL GEMs Lacunisphaera limnophila IG16b: Amino acids and related molecules
Organism: Lacunisphaera limnophila IG16b
12 reactions and 6 genes.
The model file names no subsystems; reactions are grouped by the subsystem or pathway that their identifiers have in BiGG, VMH, KEGG or MetaCyc, so a group may be only a fragment of its pathway.

- L-Arginine + H2O → Urea + L Ornithine in the cytosol. Arginase (EC 3.5.3.1), no gene assigned.
- Carbamoyl phosphate + L Ornithine ⇌ L-Citrulline + H+ + Phosphate in the cytosol. Ornithine carbamoyltransferase (EC 2.1.3.3), encoded by WP_069961113.1.
- (R)-2,3-Dihydroxy-3-methylpentanoate → H2O + R 2 Oxo 3 methylpentanoate in the cytosol. Dihydroxy acid dehydratase  2 3 dihydroxy 3 methylpentanoate, encoded by WP_069963676.1.
- H2O + L-Isoleucine + NAD+ ⇌ H+ + NADH + Ammonium + R 2 Oxo 3 methylpentanoate in the cytosol. Isoleucine dehydrogenase (EC 1.4.1.20, 1.4.1.9), no gene assigned.
- L-Glutamine + 5-[(5-phospho-1-deoxyribulos-1-ylamino)methylideneamino]-1-(5-phosphoribosyl)imidazole-4-carboxamide → 5-Amino-1-(5-Phospho-D-ribosyl)imidazole-4-carboxamide + D-erythro-1-(Imidazol-4-yl)glycerol 3-phosphate + L-Glutamate + 2 H+ in the cytosol. Imidazole glycerol 3 phosphate synthase (EC 2.4.2.-, 4.1.3.-, 4.3.2.), encoded by WP_069962184.1.
- L-Glutamate + 3-(Imidazol-4-yl)-2-oxopropyl phosphate → 2-Oxoglutarate + H+ + L-Histidinol phosphate in the cytosol. Histidinol phosphate transaminase (EC 2.6.1.9), encoded by WP_069961058.1.
- H2O + D-O-Phosphoserine → Phosphate + D-Serine in the cytosol. PSP D (EC 3.1.3.3), no gene assigned.
- H2O + S-Ribosyl-L-homocysteine → L-Homocysteine + D-Ribose in the cytosol. 5 deoxyribos 5 ylhomocysteinase (EC 4.4.1.21), no gene assigned.
- Reduced thioredoxin + L methionine R oxide → H2O + L-Methionine + Oxidized thioredoxin in the cytosol. L methionine R oxide reductase  trdrd, encoded by WP_083270502.1.
- Hydrogen peroxide + L-Methionine → H2O + L methionine R oxide in the cytosol. L methionine R oxide  H2O2, encoded by WP_083270502.1.
- Hydrogen peroxide + L-Methionine → H2O + L Methionine S oxide in the cytosol. L methionine S oxide reductase  H2O2, encoded by WP_083270041.1.
- Reduced thioredoxin + L Methionine S oxide → H2O + L-Methionine + Oxidized thioredoxin in the cytosol. L methionine S oxide reductase  trdrd (EC 1.8.4.13, 1.8.4.14), encoded by WP_083270041.1.